Chorismate biosynthesis in Exophiala dermatitidis NIH/UT8656

Class: Metabolic intermediate biosynthesis. Proteins placed by automatic annotation (unreviewed entries).

Sub-pathway: chorismate from D-erythrose 4-phosphate and phosphoenolpyruvate
Step 1 of 7: 3-deoxy-7-phosphoheptulonate synthase (EC 2.5.1.54). Genes: HMPREF1120_00540 (H6BJV6)
  D-erythrose 4-phosphate + phosphoenolpyruvate + H2O = 7-phospho-2-dehydro-3-deoxy-D-arabino-heptonate + phosphate [RHEA:14717]
Step 6 of 7: 3-phosphoshikimate 1-carboxyvinyltransferase (EC 2.5.1.19); 3-dehydroquinate synthase (EC 4.2.3.4); 3-dehydroquinate dehydratase (EC 4.2.1.10); shikimate dehydrogenase (NADP(+)) (EC 1.1.1.25); shikimate kinase (EC 2.7.1.71). Genes: HMPREF1120_01768 (H6BPH7)
  3-phosphoshikimate + phosphoenolpyruvate = 5-O-(1-carboxyvinyl)-3-phosphoshikimate + phosphate [RHEA:21256]
  7-phospho-2-dehydro-3-deoxy-D-arabino-heptonate = 3-dehydroquinate + phosphate [RHEA:21968]
  3-dehydroquinate = 3-dehydroshikimate + H2O [RHEA:21096]
  shikimate + NADP(+) = 3-dehydroshikimate + NADPH + H(+) [RHEA:17737]
  shikimate + ATP = 3-phosphoshikimate + ADP + H(+) [RHEA:13121]
Step 7 of 7: chorismate synthase (EC 4.2.3.5). Genes: HMPREF1120_03845 (H6BUH8)
  5-O-(1-carboxyvinyl)-3-phosphoshikimate = chorismate + phosphate [RHEA:21020]
